Trans-cinnamate biosynthesis in Cucumis melo

Class: Phenylpropanoid metabolism. Proteins placed by automatic annotation (unreviewed entries).

Sub-pathway: trans-cinnamate from L-phenylalanine
Step 1 of 1: phenylalanine ammonia-lyase (EC 4.3.1.24); phenylalanine/tyrosine ammonia-lyase (EC 4.3.1.25). Genes: PAL1 (B2LVH1), pal (Q39545), LOC103491172 (A0A1S3BKY9), LOC103491176 (A0A1S3BLK8), LOC103491175 (A0A1S3BLL0), LOC103491170 (A0A1S3BM70), LOC103491177 (A0A1S3BM75), LOC103491171 (A0A1S3BMH3), LOC103492351 (A0A1S3BQ96), LOC103494630 (A0A1S3BXE2), LOC103494628 (A0A1S3BYN7), LOC103494629 (A0A1S3BZ45), LOC103496433 (A0A1S3C3H3), LOC103501962 (A0A1S3CLY7)
  L-phenylalanine = (E)-cinnamate + NH4(+) [RHEA:21384]
